A KEGG organism pathway
Organism: Nitrosopumilus piranensis (Prokaryotes > Archaea > Nitrososphaerota > Nitrosopumilus)
Projected from a reference pathway through KEGG orthologs, so not all of it need apply to this organism.
Only part of this genome's gene assignments is listed here.

Genes:
  pcn (NPIRD3C_0206): proliferating cell nuclear antigen [K04802]
  mjaIIIM (NPIRD3C_2146): Modification methylase MjaIII [K06223; EC 2.1.1.72]
  lig (NPIRD3C_1119): DNA ligase [K10747; EC 6.5.1.1, 6.5.1.6, 6.5.1.7]

The pathway described above: Mismatch repair - Nitrosopumilus piranensis
KEGG pathway nid03430
Class: Genetic Information Processing > Replication and repair

DNA mismatch repair (MMR) is a highly conserved biological pathway that plays a key role in maintaining genomic stability. MMR corrects DNA mismatches generated during DNA replication, thereby preventing mutations from becoming permanent in dividing cells. MMR also suppresses homologous recombination and was recently shown to play a role in DNA damage signaling. Defects in MMR are associated with genome-wide instability, predisposition to certain types of cancer including HNPCC, resistance to certain chemotherapeutic agents, and abnormalities in meiosis and sterility in mammalian systems. The Escherichia coli MMR pathway has been extensively studied and is well characterized. In E. coli, the mismatch-activated MutS-MutL-ATP complex licenses MutH to incise the nearest unmethylated GATC sequence. UvrD and an exonuclease generate a gap. This gap is filled by pol III and DNA ligase. The GATC sites are then methylated by Dam. Several human MMR proteins have been identified based on their homology to E. coli MMR proteins. These include human homologs of MutS and MutL. Although E. coli MutS and MutL proteins are homodimers, human MutS and MutL homologs are heterodimers. The role of hemimethylated dGATC sites as a signal for strand discrimination is not conserved from E. coli to human. Human MMR is presumed to be nick-directed in vivo, and is thought to discriminate daughter and template strands using a strand-specific nick.
